Ergosterol biosynthesis in Fusarium albosuccineum

Class: Steroid metabolism. Proteins placed by automatic annotation (unreviewed entries).

Other members. Genes: FALBO_3365 (A0A8H4LLN3)
